Organism: Granulicatella balaenopterae. Proteins placed by automatic annotation (unreviewed entries).

Sub-pathway: carbamoyl phosphate from L-arginine
Step 1 of 2: arginine deiminase (EC 3.5.3.6). Genes: arcA (SAMN05421767_12324, A0A1H9M304)
  L-arginine + H2O = L-citrulline + NH4(+) [RHEA:19597]

Pathway: L-arginine degradation via ADI pathway (amino-acid degradation) in Granulicatella balaenopterae.
